Alternate Carbon Metabolism in Shewanella piezotolerans WP3
Subsystem of EMBL GEMs Shewanella piezotolerans WP3, a genome-scale metabolic model of Shewanella piezotolerans WP3. It holds 76 reactions and 62 genes.
The model file names no subsystems; reactions are grouped by the subsystem or pathway that their identifiers have in BiGG, VMH, KEGG or MetaCyc, so a group may be only a fragment of its pathway.

1. 2hh24dd hydratase
   H2O + 2-Hydroxyhepta-2-4-dienedioate => 2,4-Dihydroxyhept-2-enedioate  (cytosol)

2. 2,4-dihydroxyhept-2-ene-1,7-dioic acid aldolase, EC 4.1.2.52
   2,4-Dihydroxyhept-2-enedioate => Pyruvate + Succinic semialdehyde  (cytosol)
   Genes: WP_079891978.1

3. Methylisocitrate lyase, EC 4.1.3.30
   Methylisocitrate <=> Pyruvate + Succinate  (cytosol)
   Genes: WP_020912531.1

4. Arabinose-5-phosphate isomerase, EC 5.3.1.13
   D-Ribulose 5-phosphate <=> D-Arabinose 5-phosphate  (cytosol)
   Genes: WP_020910881.1

5. N-acetylmuramate 6-phosphate hydrolase, EC 4.2.1.126
   N-acetylmuramate 6-phosphate + H2O => N-Acetyl-D-glucosamine 6-phosphate + D-Lactate  (cytosol)

6. N-acetylglucosamine-6-phosphate deacetylase, EC 3.5.1.25
   N-Acetyl-D-glucosamine 6-phosphate + H2O => Acetate + D-Glucosamine 6-phosphate  (cytosol)
   Genes: WP_020913731.1

7. Glucosamine-6-phosphate deaminase, EC 3.5.99.6
   D-Glucosamine 6-phosphate + H2O => D-Fructose 6-phosphate + Ammonium  (cytosol)
   Genes: WP_044556101.1

8. Adenosine hydrolase, EC 3.2.2.8
   Adenosine + H2O => Adenine + D-Ribose  (cytosol)
   Genes: WP_020913830.1

9. Ribokinase, EC 2.7.1.15
   ATP + D-Ribose => ADP + H+ + Alpha-D-Ribose 5-phosphate  (cytosol)
   Genes: WP_044556042.1

10. Phosphopentomutase, EC 5.4.2, 5.4.2.2, 5.4.2.7
   Alpha-D-Ribose 1-phosphate <=> Alpha-D-Ribose 5-phosphate  (cytosol)
   Genes: WP_020913351.1

11. Alcohol dehydrogenase (methanol), EC 1.1.1.244
   Methanol + NAD+ <=> Formaldehyde + H+ + NADH  (cytosol)
   Genes: WP_020912791.1

12. Alcohol dehydrogenase (glycerol), EC 1.1.1.72
   D-Glyceraldehyde + H+ + NADH <=> Glycerol + NAD+  (cytosol)
   Genes: WP_020910636.1 or WP_020912209.1

13. Glycerol kinase, EC 2.7.1.30
   ATP + Glycerol => ADP + Glycerol 3-phosphate + H+  (cytosol)
   Genes: WP_020912330.1

14. Glycerol-3-phosphate dehydrogenase (NADP), EC 1.1.1.94
   Glycerol 3-phosphate + NADP+ <=> Dihydroxyacetone phosphate + H+ + NADPH  (cytosol)
   Genes: WP_020910310.1

15. Alkaline phosphatase, EC 3.1.3.2
   Dihydroxyacetone phosphate + H2O => Dihydroxyacetone + Phosphate  (cytosol)
   Genes: WP_020911461.1 or WP_020914455.1 or WP_044556498.1

16. Alcohol dehydrogenase (butanol), EC 1.1.1, 1.1.1.-
   NAD+ + Butanol <=> Butanal + H+ + NADH  (cytosol)
   Genes: WP_020910636.1 or WP_020912791.1

17. Aldehyde dehydrogenase (propanal, NADP)
   H2O + NADP+ + Propanal => 2 H+ + NADPH + Propionate (n-C3:0)  (cytosol)
   Genes: WP_020910442.1

18. Acetate-CoA ligase (ADP-forming), EC 6.2.1.13
   ATP + CoA + Propionate (n-C3:0) => ADP + Phosphate + Propanoyl-CoA  (cytosol)
   Genes: WP_020911982.1

19. 2-methylcitrate synthase, EC 2.3.3.5
   H2O + Oxaloacetate + Propanoyl-CoA => 2-Methylcitrate + CoA + H+  (cytosol)
   Genes: WP_020912532.1

20. 2-methylcitrate dehydratase, EC 4.2.1.79
   2-Methylcitrate => Cis-2-Methylaconitate + H2O  (cytosol)

21. 2-methylisocitrate dehydratase, EC 4.2.1.99
   Cis-2-Methylaconitate + H2O <=> Methylisocitrate  (cytosol)
   Genes: WP_020912533.1 or WP_020914702.1

22. Phosphate acetyltransferase, EC 2.3.1.8
   Phosphate + Propanoyl-CoA => CoA + Propanoyl phosphate  (cytosol)
   Genes: WP_020912080.1

23. Propionate kinase, EC 2.7.2.15
   ADP + Propanoyl phosphate <=> ATP + Propionate (n-C3:0)  (cytosol)

24. L-fucose isomerase, EC 5.3.1.3
   D Arabinose <=> D-Ribulose  (cytosol)
   Genes: WP_020911530.1

25. 3,5-cyclic-nucleotide phosphodiesterase
   H2O + Cyclic diguanosine monophosphate => H+ + 5-Phosphoguanylyl(3->5)guanosine  (cytosol)
   Genes: WP_020912102.1 or WP_020912419.1 or WP_020914564.1 or WP_020914708.1 or WP_020914908.1 or WP_044555750.1 or WP_079892013.1

26. Cytidine hydrolase, EC 3.2.2.8
   Cytidine + H2O => Cytosine + D-Ribose  (cytosol)
   Genes: WP_020911161.1 or WP_020913830.1

27. Diacetylchitobiose-6-phosphate hydrolase
   Diacetylchitobiose-6-phosphate + H2O => N-Acetyl-D-glucosamine + N-Acetyl-D-glucosamine 6-phosphate  (cytosol)

28. Deoxyribokinase, EC 2.7.1.15
   ATP + Deoxyribose => 2-Deoxy-D-ribose 5-phosphate + ADP + H+  (cytosol)
   Genes: WP_044556042.1

29. Deoxyribose-phosphate aldolase, EC 4.1.2.4
   2-Deoxy-D-ribose 5-phosphate => Acetaldehyde + Glyceraldehyde 3-phosphate  (cytosol)
   Genes: WP_020911401.1

30. Aldehyde dehydrogenase (acetaldehyde, NAD), EC 1.2.1.5
   Acetaldehyde + H2O + NAD+ => Acetate + 2 H+ + NADH  (cytosol)
   Genes: WP_020910442.1 or WP_020912113.1

31. Aldehyde dehydrogenase (acetaldehyde, NADP), EC 1.2.1.5
   Acetaldehyde + H2O + NADP+ => Acetate + 2 H+ + NADPH  (cytosol)
   Genes: WP_020910442.1

32. D(-)-tartrate dehydratase, EC 4.2.1.81
   D-tartrate => H2O + Oxaloacetate  (cytosol)

33. Fatty acid oxidation (Butanoyl-CoA )
   Butanoyl-CoA + FAD + H2O + NAD+ => Acetoacetyl-CoA + FADH2 + H+ + NADH  (cytosol)
   Genes: WP_020910267.1 and WP_044555838.1

34. Fructose-1-phosphate kinase, EC 2.7.1.56
   ATP + D-Fructose 1-phosphate => ADP + D-Fructose 1,6-bisphosphate + H+  (cytosol)

35. Glycerol-2-phosphate phosphatase, EC 3.1.3.19
   Glycerol 2-phosphate + H2O => Glycerol + Phosphate  (cytosol)
   Genes: WP_020911841.1

36. Aldose-1-epimerase, EC 5.1.3.3
   Beta D-Galactose => D-Galactose  (periplasm)
   Genes: WP_020912777.1 or WP_020914501.1

37. Glucarate dehydratase, EC 4.2.1.40
   D-Glucarate => 5-Dehydro-4-deoxy-D-glucarate + H2O  (cytosol)

38. 5-dehydro-4-deoxyglucarate aldolase, EC 4.1.2.20
   5-Dehydro-4-deoxy-D-glucarate => 2-Hydroxy-3-oxopropanoate + Pyruvate  (cytosol)
   Genes: WP_079891978.1

39. Hydroxypyruvate isomerase, EC 5.3.1.22
   Hydroxypyruvate <=> 2-Hydroxy-3-oxopropanoate  (cytosol)

40. Gluconokinase, EC 2.7.1.12
   ATP + D-Gluconate => 6-Phospho-D-gluconate + ADP + H+  (cytosol)
   Genes: WP_020914284.1

41. Hydroxypyruvate reductase (NADH), EC 1.1.1.81
   H+ + Hydroxypyruvate + NADH => (R)-Glycerate + NAD+  (cytosol)
   Genes: WP_020914084.1

42. Ketoinositol reductase
   Myo-Inositol + NADP+ <=> H+ + NADPH + 2-Inosose  (cytosol)
   Genes: WP_020911823.1

43. B-galactosidase, EC 3.2.1.23
   H2O + Lactose => D-Galactose + D-Glucose  (cytosol)
   Genes: WP_020914496.1 or WP_044556327.1

44. Galactokinase, EC 2.7.1.6
   ATP + D-Galactose <=> ADP + Alpha-D-Galactose 1-phosphate + H+  (cytosol)
   Genes: WP_020912558.1

45. UDPglucose--hexose-1-phosphate uridylyltransferase, EC 2.7.7.12
   Alpha-D-Galactose 1-phosphate + UDPglucose <=> D-Glucose 1-phosphate + UDPgalactose  (cytosol)
   Genes: WP_020914499.1

46. Phosphoglucomutase, EC 5.4.2.5
   D-Glucose 1-phosphate <=> D-Glucose 6-phosphate  (cytosol)
   Genes: WP_020912702.1 or WP_020914703.1

47. UDPglucose 4-epimerase, EC 5.1.3.2
   UDPglucose <=> UDPgalactose  (cytosol)
   Genes: WP_020911802.1

48. B-galactosidase, EC 3.2.1.23
   H2O + Lactose => D-Galactose + D-Glucose  (periplasm)
   Genes: WP_044556327.1

49. Lactaldehyde dehydrogenase, EC 1.2.1.22
   H2O + L-Lactaldehyde + NAD+ => 2 H+ + L-Lactate + NADH  (cytosol)
   Genes: WP_020912715.1

50. Lacaldehyde reductase (S-propane-1,2-diol forming), EC 1.1.1.77
   H+ + L-Lactaldehyde + NADH <=> (S)-Propane-1,2-diol + NAD+  (cytosol)
   Genes: WP_020912791.1

51. 2-Oxobutanoate formate lyase, EC 2.3.1.54
   2-Oxobutanoate + CoA => Formate + Propanoyl-CoA  (cytosol)
   Genes: WP_020912084.1 or (WP_020912083.1 and WP_020912084.1)

52. Phosphoglycolate phosphatase, EC 3.1.3.18
   2-Phosphoglycolate + H2O => Glycolate + Phosphate  (cytosol)
   Genes: WP_020912191.1 or WP_020913122.1 or WP_020914703.1

53. Phosphomannomutase, EC 5.4.2.8
   D-Mannose 1-phosphate <=> D-Mannose 6-phosphate  (cytosol)
   Genes: WP_020913351.1

54. Sucrose hydrolyzing enzyme, EC 3.2.1.48
   H2O + Sucrose => D-Fructose + D-Glucose  (cytosol)
   Genes: WP_020912760.1

55. Hexokinase (D-fructose:ATP), EC 2.7.1.4
   ATP + D-Fructose => ADP + D-Fructose 6-phosphate + H+  (cytosol)
   Genes: WP_020911796.1

56. Trehalose-6-phosphate hydrolase, EC 3.2.1.93
   H2O + Alpha,alpha'-Trehalose 6-phosphate => D-Glucose 6-phosphate + D-Glucose  (cytosol)
   Genes: WP_020912760.1

57. Alpha,alpha-trehalase, EC 3.2.1.28
   H2O + Trehalose => 2 D-Glucose  (cytosol)
   Genes: WP_020914987.1

58. UDP-N-acetyl-D-galactosamine pyrophosphohydrolase (periplasm), EC 3.6.1.45
   H2O + UDP-N-acetyl-D-galactosamine => N-Acetyl-D-galactosamine 1-phosphate + 2 H+ + UMP  (periplasm)
   Genes: WP_020912925.1

59. UDP-N-acetyl-D-glucosamine pyrophosphohydrolase (periplasm), EC 3.6.1.45
   H2O + UDP-N-acetyl-D-glucosamine => N-Acetyl-D-glucosamine 1-phosphate + 2 H+ + UMP  (periplasm)
   Genes: WP_020912925.1

60. UDPgalactose pyrophosphohydrolase, EC 3.6.1.45
   H2O + UDPgalactose => Alpha-D-Galactose 1-phosphate + 2 H+ + UMP  (periplasm)
   Genes: WP_020912925.1

61. UDPglucose pyrophosphohydrolase, EC 3.6.1.9
   H2O + UDPglucose => D-Glucose 1-phosphate + 2 H+ + UMP  (periplasm)
   Genes: WP_020912925.1

62. UDP-D-glucuronate pyrophosphohydrolase (periplasm)
   H2O + UDP-D-glucuronate => D-Glucuronate 1-phosphate + 2 H+ + UMP  (periplasm)
   Genes: WP_020912925.1

63. Uridine hydrolase, EC 3.2.2.3
   H2O + Uridine => D-Ribose + Uracil  (cytosol)
   Genes: WP_020911161.1 or WP_020913830.1

64. Amylomaltase (maltotriose), EC 2.4.1.25
   Maltose + Maltotriose => D-Glucose + Maltotetraose  (cytosol)
   Genes: WP_020911478.1

65. Amylomaltase (maltotetraose), EC 2.4.1.25
   Maltose + Maltotetraose => D-Glucose + Maltopentaose  (cytosol)
   Genes: WP_020911478.1

66. Amylomaltase (maltopentaose), EC 2.4.1.25
   Maltose + Maltopentaose => D-Glucose + Maltohexaose  (cytosol)
   Genes: WP_020911478.1

67. Amylomaltase (maltohexaose), EC 2.4.1.25
   Maltose + Maltohexaose => D-Glucose + Maltoheptaose  (cytosol)
   Genes: WP_020911478.1

68. Maltodextrin glucosidase (maltoheptaose), EC 3.2.1.20
   H2O + Maltoheptaose => D-Glucose + Maltohexaose  (cytosol)
   Genes: WP_020912760.1 or WP_044556412.1

69. Maltodextrin glucosidase (maltohexaose), EC 3.2.1.20
   H2O + Maltohexaose => D-Glucose + Maltopentaose  (cytosol)
   Genes: WP_020912760.1 or WP_044556412.1

70. Maltodextrin glucosidase (maltopentaose), EC 3.2.1.74
   H2O + Maltopentaose => D-Glucose + Maltotetraose  (cytosol)
   Genes: WP_020912760.1 or WP_044556412.1

71. Maltodextrin glucosidase (maltotetraose)
   H2O + Maltotetraose => D-Glucose + Maltotriose  (cytosol)
   Genes: WP_020912760.1 or WP_044556412.1

72. Maltodextrin glucosidase (maltotriose), EC 3.2.1.20
   H2O + Maltotriose => D-Glucose + Maltose  (cytosol)
   Genes: WP_020912760.1 or WP_044556412.1

73. Gamma-glutamyl-gamma aminobutyric acid dehydrogenase, EC 1.2.1.-
   Gamma-glutamyl-gamma-butyraldehyde + H2O + NADP+ <=> Gamma-glutamyl-gamma aminobutyric acid + 2 H+ + NADPH  (cytosol)

74. Gamma-glutamyl-gamma-aminobutyric acid hydrolase, EC 3.5.1.94
   Gamma-glutamyl-gamma aminobutyric acid + H2O => 4-Aminobutanoate + L-Glutamate  (cytosol)
   Genes: WP_020914161.1

75. Gamma glutamyl putrescine synthase, EC 6.3.1.11
   ATP + L-Glutamate + Putrescine => ADP + Gamma-glutamyl-putrescine + H+ + Phosphate  (cytosol)
   Genes: WP_020914160.1

76. Gamma glutamyl putrescine oxidase
   Gamma-glutamyl-putrescine + H2O + O2 => Gamma-glutamyl-gamma-butyraldehyde + Hydrogen peroxide + Ammonium  (cytosol)
   Genes: WP_020914155.1

Genes: WP_020910881.1, WP_020911982.1, WP_020913830.1, WP_020913731.1, WP_020912791.1, WP_020910636.1, WP_020912209.1, WP_020910442.1, WP_020912113.1, WP_020911461.1, WP_020914455.1, WP_044556498.1, WP_020911478.1, WP_020911530.1, WP_020912102.1, WP_020912419.1, WP_020914564.1, WP_020914708.1, WP_020914908.1, WP_044555750.1, WP_079892013.1, WP_020911161.1, WP_079891978.1, WP_044556042.1, WP_020911401.1, WP_020910267.1, WP_044555838.1, WP_020911841.1, WP_020910310.1, WP_044556101.1, WP_020912558.1, WP_020912777.1, WP_020914501.1, WP_020914161.1, WP_020914155.1, WP_020914160.1, WP_020912330.1, WP_020914284.1, WP_020911796.1, WP_020914084.1, WP_020911823.1, WP_020914496.1, WP_044556327.1, WP_020912715.1, WP_020912531.1, WP_020912532.1, WP_020912533.1, WP_020914702.1, WP_020912760.1, WP_044556412.1, WP_020912084.1, WP_020912083.1, WP_020912191.1, WP_020913122.1, WP_020914703.1, WP_020912702.1, WP_020913351.1, WP_020912080.1, WP_020914987.1, WP_020912925.1, WP_020911802.1, WP_020914499.1